Pathway: Galactose metabolism - Mucispirillum schaedleri
KEGG pathway msch00052
Organism: Mucispirillum schaedleri (Prokaryotes > Bacteria > Deferribacterota > Mucispirillum)
Projected from a reference pathway through KEGG orthologs, so not all of it need apply to this organism.
Class: Metabolism > Carbohydrate metabolism

Galactose degradation, Leloir pathway, galactose => alpha-D-glucose-1P (module M00632, partly present):
1) D-Galactose => alpha-D-Galactose. Reaction R10619. No gene is listed for this step.
2) alpha-D-Galactose => alpha-D-Galactose 1-phosphate. Reaction R01092. No gene is listed for this step.
3) alpha-D-Galactose 1-phosphate + UDP-glucose <=> UDP-alpha-D-galactose + D-Glucose 1-phosphate. UDP-glucose + alpha-D-Galactose 1-phosphate <=> D-Glucose 1-phosphate + UDP-alpha-D-galactose (R00955, EC 2.7.7.12). Catalysed by UDPglucose--hexose-1-phosphate uridylyltransferase: N508_000798.
4) UDP-alpha-D-galactose <=> UDP-glucose. UDP-glucose <=> UDP-alpha-D-galactose (R00291, EC 5.1.3.2). Catalysed by UDP-glucose 4-epimerase: N508_000972, galE (N508_001093).

Further reactions:
  D-Tagatose 6-phosphate <=> D-Tagatose 1,6-bisphosphate. D-Tagatose 6-phosphate + ATP <=> D-Tagatose 1,6-bisphosphate + ADP (R03236, EC 2.7.1.11). Catalysed by 6-phosphofructokinase 1: pfkA (N508_000077), pfp (N508_000243).
  D-Tagatose 6-phosphate <=> D-Tagatose 1,6-bisphosphate. CTP + D-Tagatose 6-phosphate <=> CDP + D-Tagatose 1,6-bisphosphate (R03237, EC 2.7.1.11). Catalysed by 6-phosphofructokinase 1: pfkA, pfp.
  D-Tagatose 6-phosphate <=> D-Tagatose 1,6-bisphosphate. UTP + D-Tagatose 6-phosphate <=> UDP + D-Tagatose 1,6-bisphosphate (R03238, EC 2.7.1.11). Catalysed by 6-phosphofructokinase 1: pfkA, pfp.
  D-Tagatose 6-phosphate <=> D-Tagatose 1,6-bisphosphate. ITP + D-Tagatose 6-phosphate <=> IDP + D-Tagatose 1,6-bisphosphate (R03239, EC 2.7.1.11). Catalysed by 6-phosphofructokinase 1: pfkA, pfp.
  alpha-D-Glucose <=> alpha-D-Glucose 6-phosphate. ATP + alpha-D-Glucose <=> ADP + alpha-D-Glucose 6-phosphate (R01786, EC 2.7.1.2). Catalysed by glucokinase: nagK (N508_001268).
  D-Glucose 1-phosphate <=> UDP-glucose. UTP + D-Glucose 1-phosphate <=> Diphosphate + UDP-glucose (R00289, EC 2.7.7.9). Catalysed by UTP--glucose-1-phosphate uridylyltransferase: gtaB (N508_000828).
  N-Acetyl-D-galactosamine => N-Acetyl-D-galactosamine 6-phosphate. N-Acetyl-D-galactosamine + Protein N(pi)-phospho-L-histidine <=> N-Acetyl-D-galactosamine 6-phosphate + Protein histidine (R08366, EC 2.7.1.-). Catalysed by N-acetylgalactosamine PTS system EIIC component: N508_000189.
